Cellular Senescence

Organism: Gallus gallus
Source: Reactome R-GGA-2559583; GO: cellular senescence (GO:0090398)

Inferred computationally, by protein orthology, from the curated human pathway; names of forms and residue numbers follow that pathway's proteins.

Parent pathway: Cellular responses to stress
Contains the pathways:
- Oxidative Stress Induced Senescence
- Senescence-Associated Secretory Phenotype (SASP)
- Oncogene Induced Senescence
- DNA Damage/Telomere Stress Induced Senescence

PMID: 13905658, 9282108, 18555777, 21078816, 19597488, 23746838, 19818705, 18555778, 22048312, 17667954, 18711403, 19053174, 17662938

Participating genes (sub-pathways included) (91): A0A8V0X4Y2, A0A8V0X6G2, A0A8V0YLZ9, A0A8V0YP06, ANAPC1, ANAPC10, ANAPC16, ANAPC2, ANAPC4, ANAPC5, ANAPC7, ASF1, ATM, BMI1, CABIN1, CBX2, CBX4, CBX8, CCNA1, CCNA2, CCNE1, CCNE2, CDC16, CDC23, CDC26, CDC27, CDK2, CDK6, CDKN1A, CDKN1B, CDKN2B, CDKN2C, CEBPB, EED, EHMT1, ETS2, EZH2, FOS, FZR1, H1-0, H1-01, H1-010, H2A-IX, H2AC32, H2AX, H2B-I, H2B-V, H2B-VII, H2B-VIII, H2BK1, H3-I, H3-IX, H4-I, HIRA, HIST1H2B5L, HMGA1, HMGA2, JUN, LMNB1, LOC100858386, MAP2K3, MAP2K4, MAP2K6, MAP3K5, MAPK10, MAPK14, MAPK3, MAPK8, MAPK9, MAPKAPK2, MAPKAPK5, MRE11, NBN, PHC1, PHC2, PHC3, RAD50, RB1, RBBP4, RNF2, RPS27A, RPS6KA1, RPS6KA2, RPS6KA3, SCMH1, SUZ12, TXN, UBA52, UBE2D1, UBE2E1, UBN1